Menaquinone biosynthesis in Natranaerofaba carboxydovora ANCO1

Genome GCF_022539405.1 (Clostridia); 4 of 12 orthologous groups present.

- MenH, 2-succinyl-6-hydroxy-2,4-cyclohexadiene-1-carboxylate synthase (COG0596; EC 4.2.99.20): ACONDI_RS04945 (WP_241080374.1, 269 aa), ACONDI_RS05650 (WP_241080499.1, 84 aa), ACONDI_RS08240 (WP_241078059.1, 322 aa)
  5-enolpyruvoyl-6-hydroxy-2-succinyl-cyclohex-3-ene-1-carboxylate = (1R,6R)-6-hydroxy-2-succinyl-cyclohexa-2,4-diene-1-carboxylate + pyruvate
- MenE/FadK, O-succinylbenzoic acid-CoA ligase (COG0318; EC 6.2.1.26): ACONDI_RS01350 (WP_241079707.1, 538 aa), ACONDI_RS04200 (WP_241080230.1, 586 aa), ACONDI_RS05840 (WP_241080531.1, 577 aa), ACONDI_RS08060 (WP_241078024.1, 532 aa), ACONDI_RS08065 (WP_241078025.1, 539 aa), ACONDI_RS09170 (WP_241078239.1, 509 aa), ACONDI_RS09505 (WP_241078305.1, 517 aa), ACONDI_RS10755 (WP_241078550.1, 575 aa), ACONDI_RS11035 (WP_241078602.1, 531 aa)
  2-succinylbenzoate + ATP + CoA = 2-succinylbenzoyl-CoA + AMP + diphosphate
- FadM, 1,4-dihydroxy-2-naphthoyl-CoA hydrolase (COG0824; EC 3.1.2.28): ACONDI_RS10455 (WP_241078491.1, 139 aa), ACONDI_RS15585 (WP_241079450.1, 155 aa)
  1,4-dihydroxy-2-naphthoyl-CoA + H2O = 1,4-dihydroxy-2-naphthoate + CoA + H(+)
- MenA, 1,4-dihydroxy-2-naphthoate polyprenyltransferase (COG1575; EC 2.5.1.74): ACONDI_RS06860 (WP_241080723.1, 295 aa), ACONDI_RS08175 (WP_241078046.1, 312 aa)
  an all-trans-polyprenyl diphosphate + 1,4-dihydroxy-2-naphthoate + H(+) = a 2-demethylmenaquinol + CO2 + diphosphate
Not found in this genome: MenF (COG1169), MenD (COG1165), MenC (COG1441), MenB (COG0447), MqnA (COG1427), Add (COG1816), MtnN (COG0775), MqnD (COG2107)
